Betaine biosynthesis via choline pathway in Streptomyces stelliscabiei

Class: Amine and polyamine biosynthesis. Proteins placed by automatic annotation (unreviewed entries).

Sub-pathway: betaine aldehyde from choline (cytochrome c reductase route)
Step 1 of 1: choline dehydrogenase (EC 1.1.99.1). Genes: H4687_008425 (A0A8I0PGU0)
  choline + A = betaine aldehyde + AH2 [RHEA:17433]
